EMBL GEMs Thalassobius maritimus DSM 28223: Amino acids and related molecules
Organism: Thalassobius maritimus DSM 28223
14 reactions and 10 genes.
The model file names no subsystems; reactions are grouped by the subsystem or pathway that their identifiers have in BiGG, VMH, KEGG or MetaCyc, so a group may be only a fragment of its pathway.

reaction | equation | compartment | EC | gene rule | PMID
Tetrahydrodipicolinate acetyltransferase | Acetyl-CoA + H2O + 2,3,4,5-Tetrahydrodipicolinate => CoA + N Acetyl L 2 amino 6 oxopimelate | cytosol | 2.3.1.-, 2.3.1.89 | - | -
Acetyl L L diaminopimelate aminotransferase | L-Glutamate + N Acetyl L 2 amino 6 oxopimelate => 2-Oxoglutarate + N6 Acetyl LL 2 6 diaminopimelate | cytosol | - | WP_072792135.1 | -
N6 acetyl LL 2 6 diaminoheptanedioate amidohydrolase | H2O + N6 Acetyl LL 2 6 diaminopimelate <=> LL-2,6-Diaminoheptanedioate + Acetate | cytosol | - | WP_072792810.1 | -
Arginase | L-Arginine + H2O => Urea + L Ornithine | cytosol | 3.5.3.1 | WP_072789154.1 | -
Ornithine carbamoyltransferase | Carbamoyl phosphate + L Ornithine <=> L-Citrulline + H+ + Phosphate | cytosol | 2.1.3.3 | WP_072791253.1 | -
Dihydroxy acid dehydratase  2 3 dihydroxy 3 methylpentanoate | (R)-2,3-Dihydroxy-3-methylpentanoate => H2O + R 2 Oxo 3 methylpentanoate | cytosol | - | WP_072792441.1 | -
Isoleucine dehydrogenase | H2O + L-Isoleucine + NAD+ <=> H+ + NADH + Ammonium + R 2 Oxo 3 methylpentanoate | cytosol | 1.4.1.20, 1.4.1.9 | - | -
Histidinol phosphate transaminase | L-Glutamate + 3-(Imidazol-4-yl)-2-oxopropyl phosphate => 2-Oxoglutarate + H+ + L-Histidinol phosphate | cytosol | 2.6.1.9 | WP_072791459.1 | -
Phosphoribosyl AMP cyclohydrolase | H+ + H2O + 1-(5-Phosphoribosyl)-AMP => 1-(5-Phosphoribosyl)-5-[(5-phosphoribosylamino)methylideneamino]imidazole-4-carboxamide | cytosol | 3.5.4.19 | WP_072789235.1 | -
Tryptophanase  L cysteine | L-Cysteine + H2O => H+ + Hydrogen sulfide + Ammonium + Pyruvate | cytosol | 4.4.1.1, 4.4.1.28, 4.4.1.8 | WP_072792176.1 | -
L methionine R oxide reductase  trdrd | Reduced thioredoxin + L methionine R oxide => H2O + L-Methionine + Oxidized thioredoxin | cytosol | - | WP_072793485.1 | -
L methionine R oxide  H2O2 | Hydrogen peroxide + L-Methionine => H2O + L methionine R oxide | cytosol | - | WP_072793485.1 | -
L methionine S oxide reductase  H2O2 | Hydrogen peroxide + L-Methionine => H2O + L Methionine S oxide | cytosol | - | WP_072792524.1 | -
L methionine S oxide reductase  trdrd | Reduced thioredoxin + L Methionine S oxide => H2O + L-Methionine + Oxidized thioredoxin | cytosol | 1.8.4.13, 1.8.4.14 | WP_072792524.1 | -

Genes: WP_072792810.1, WP_072792135.1, WP_072789154.1, WP_072792441.1, WP_072791459.1, WP_072793485.1, WP_072792524.1, WP_072791253.1, WP_072789235.1, WP_072792176.1